One subsystem of AGORA2 Collinsella aerofaciens ERR2230078, a genome-scale metabolic model of Collinsella aerofaciens ERR2230078, version 2.01: 6 reactions and 3 genes.

reaction | equation | compartment | EC | gene rule | PMID
N-acetyl-L,L-diaminopimelate deacetylase | Water + N6-Acetyl-LL-2,6-diaminoheptanedioate ⇌ LL-2,6-Diaminoheptanedioate + Acetate | cytosol | 3.5.1.47 | ERR2230078.contigs.RAST.CDS.568 or ERR2230078.contigs.RAST.CDS.1729 | -
diaminopimelate decarboxylase | meso-2,6-Diaminoheptanedioate + proton → Carbon dioxide + L-lysine | cytosol | 4.1.1.20 | ERR2230078.contigs.RAST.CDS.567 | -
dihydrodipicolinate synthase | L-Aspartate 4-semialdehyde + Pyruvate → 2,3-Dihydrodipicolinate + 2 Water + proton | cytosol | 4.3.3.7 | - | -
dihydrodipicolinate reductase (NADPH) | 2,3-Dihydrodipicolinate + proton + Nicotinamide adenine dinucleotide phosphate - reduced → Nicotinamide adenine dinucleotide phosphate + 2,3,4,5-Tetrahydrodipicolinate | cytosol | 1.3.1.26 | - | -
2,3,4,5-Tetrahydrodipicolinate conversion to L-2-Amino-6-oxopimelate (spontaneous) | Water + proton + 2,3,4,5-Tetrahydrodipicolinate → L-2-Amino-6-oxopimelate | cytosol | - | - | -
L-2-Amino-6-oxopimelate conversion to 2,3,4,5-Tetrahydrodipicolinate (spontaneous) | L-2-Amino-6-oxopimelate → Water + proton + 2,3,4,5-Tetrahydrodipicolinate | cytosol | - | - | -

Genes: ERR2230078.contigs.RAST.CDS.568, ERR2230078.contigs.RAST.CDS.1729, ERR2230078.contigs.RAST.CDS.567

Subsystem: Lysine metabolism